L-phenylalanine biosynthesis in Heliomicrobium modesticaldum Ice1

Class: Amino-acid biosynthesis. Proteins placed by automatic annotation (unreviewed entries).

Sub-pathway: phenylpyruvate from prephenate
Step 1 of 1: prephenate dehydratase (EC 4.2.1.51). Genes: pheA (HM1_1924, B0TFQ2)
  prephenate + H(+) = 3-phenylpyruvate + CO2 + H2O [RHEA:21648]
